EMBL GEMs Actinoplanes philippinensis DSM 43019: Pyrimidine metabolism
Organism: Actinoplanes philippinensis DSM 43019
3 reactions and 2 genes.
The model file names no subsystems; reactions are grouped by the subsystem or pathway that their identifiers have in BiGG, VMH, KEGG or MetaCyc, so a group may be only a fragment of its pathway.

1. DCTP deaminase (DCTPD2), EC 3.5.4.13
   CTP + H+ + H2O -> Ammonium + UTP  (cytosol)
   Genes: WP_093620826.1

2. ITP:cytidine 5'-phosphotransferase (ITCY), EC 2.7.1.48
   Cytidine + ITP -> CMP + H+ + IDP  (cytosol)
   Genes: WP_093611395.1

3. Uridine kinase (ITP:Uridine) (URIK3), EC 2.7.1.48
   ITP + Uridine -> H+ + IDP + UMP  (cytosol)
   Genes: WP_093611395.1

Genes: WP_093620826.1, WP_093611395.1